MapMan bin: Cell wall organisation > pectin > rhamnogalacturonan I > biosynthesis > rhamnosyltransferase
Species: Actinidia chinensis
Database: MapMan bin assignment (PLAZA 5.0)
Identifier: 21.3.2.1.1
Parent bin: Cell wall organisation > pectin > rhamnogalacturonan I > biosynthesis

Genes assigned to this bin (4):
Actinidia10439, Actinidia18970, Actinidia26273, Actinidia35053
